2608999.3 (emmamglass/ProbioticsAndWomensHealth): Ether lipid metabolism
Organism: Cupriavidus cauae
4 reactions and 9 genes.
The model file names no subsystems; reactions are grouped by the subsystem or pathway that their identifiers have in BiGG, VMH, KEGG or MetaCyc, so a group may be only a fragment of its pathway.
Identifiers like ast:Asulf_01357 are KEGG genes, often of other species, which seem to stand in for this genome's matching genes.

1. R07385 (rxn33140_c), EC 3.1.4.4
   Plasmenylethanolamine + H2O <-> Aminoethanol + 2-Acyl-1-(1-alkenyl)-sn-glycero-3-phosphate + H+  (cytosol)
   Genes: ast:Asulf_01357 or cgd:CR3_4461 or prb:X636_23710 or pfg:AB870_00235 or cgd:CR3_4452

2. Plasmenylethanolamine ethanolamine phosphohydrolase (rxn31520_c), EC 3.1.4.3
   H2O + Plasmenylethanolamine <-> 1-Alkenyl-2-acylglycerol + H+ + Phosphoethanolamine  (cytosol)
   Genes: cgd:CR3_3844 or cgd:CR3_3880 or cgd:CR3_3843

3. Plasmanylcholine 2-acylhydrolase (rxn07264_c), EC 3.1.1.4
   1-Radyl-2-acyl-sn-glycero-3-phosphocholine + H2O <-> 1-Alkyl-sn-glycero-3-phosphocholine + Carboxylic acid + H+  (cytosol)
   Genes: dsu:Dsui_1846

4. Plasmenylethanolamine 2-acylhydrolase (rxn07256_c), EC 3.1.1.4
   H2O + Plasmenylethanolamine <-> 1-Alkenylglycerophosphoethanolamine + Carboxylic acid + H+  (cytosol)
   Genes: dsu:Dsui_1846